# Bacterial chemotaxis - Arcobacter aquimarinus
KEGG pathway aaqi02030
Organism: Arcobacter aquimarinus (Prokaryotes > Bacteria > Campylobacterota > Arcobacter)
Genes are placed on KEGG's reference pathway by orthology. The organism may not use every step.
Class: Cellular Processes > Cell motility

## Interactions and regulation (reference wiring, genes placed by orthology)
Key: -> activation, -| inhibition, => induced expression, =| repressed expression, --- binding, -+- dissociation, ..> indirect effect, -/- lost interaction, ... state change.
cheA -> cheY1/cheY2/AAQM_1505 [cheY]; cheB; cheV (phosphorylation)
cheB -> AAQM_0235 [mcp] group (AAQM_0235 [mcp], AAQM_0393 [mcp], AAQM_0785 [mcp], AAQM_0835 [mcp], AAQM_0836 [mcp], AAQM_0837 [mcp], AAQM_0941 [mcp], AAQM_1131 [mcp], AAQM_1160 [mcp], AAQM_1206 [mcp], AAQM_1621 [mcp], AAQM_1695 [mcp], AAQM_1818 [mcp], AAQM_2132 [mcp], AAQM_2490 [mcp]) (demethylation, inhibition)
AAQM_0235 [mcp] group -> the complex of cheW + cheA
cheY1/cheY2/AAQM_1505 [cheY] ..> the complex of fliY/fliN + fliM + fliG
cheY1/cheY2/AAQM_1505 [cheY] -+- cheC
cheC --- cheD
cheD -> AAQM_0235 [mcp] group
the complex of fliY/fliN + fliM + fliG ..> the complex of motAII + motBII
cheR -> AAQM_0235 [mcp] group (methylation, inhibition)
fliY/fliN -| cheY1/cheY2/AAQM_1505 [cheY] (dephosphorylation)
D-Ribose -> AAQM_1196 [rbsB]

## Genes
cheR (AAQM_1240): MCP protein methyltransferase [K00575; EC 2.1.1.80]
fliG (AAQM_2110): flagellar motor switch C-ring protein FliG [K02410]
fliM (AAQM_0268): flagellar motor switch C-ring protein FliM [K02416]
fliY (AAQM_2101): flagellar motor switch C-ring protein FliY [K02417]
fliN (AAQM_2108): flagellar motor switch C-ring protein FliN [K02417]
motAII (AAQM_2100): flagellar motor stator protein [K02556]
motBII (AAQM_2099): flagellar motor stator protein [K02557]
AAQM_0235: 4HB sensor-containing MCP-domain signal transduction protein [K03406]
AAQM_0393: Cache sensor-containing MCP-domain signal transduction protein [K03406]
AAQM_0785: MCP-domain signal transduction protein (DUF3365 domain) [K03406]
AAQM_0835: PAS sensor-containing MCP-domain signal transduction protein [K03406]
AAQM_0836: 4HB sensor-containing MCP-domain signal transduction protein [K03406]
AAQM_0837: Cache sensor-containing MCP-domain signal transduction protein [K03406]
AAQM_0941: NIT sensor-containing MCP-domain signal transduction protein [K03406]
AAQM_1131: MCP-domain signal transduction protein [K03406]
AAQM_1160: MCP-domain signal transduction protein [K03406]
AAQM_1206: Cache sensor-containing MCP-domain signal transduction protein (chemoreceptor zinc-binding domain) [K03406]
AAQM_1621: MCP-domain signal transduction protein [K03406]
AAQM_1695: NIT sensor-containing MCP-domain signal transduction protein [K03406]
AAQM_1818: MCP-domain signal transduction protein [K03406]
AAQM_2132: Cache sensor-containing MCP-domain signal transduction protein [K03406]
AAQM_2490: MCP-domain signal transduction protein [K03406]
cheA (AAQM_1239): chemotaxis sensory histidine kinase [K03407; EC 2.7.13.3]
cheW (AAQM_0487): purine-binding chemotaxis protein CheW [K03408]
cheC (AAQM_1506): response regulator phosphatase [K03410]
cheD (AAQM_1241): chemotaxis protein CheD [K03411; EC 3.5.1.44]
cheB (AAQM_1242): MCP protein-glutamate methylesterase (signal receiver domain) [K03412; EC 3.1.1.61, 3.5.1.44]
cheY1 (AAQM_1238): chemotaxis regulatory protein [K03413]
AAQM_1505: two-component system response regulator [K03413]
cheY2 (AAQM_2115): chemotaxis regulatory protein [K03413]
cheV (AAQM_1800): chemotaxis signal transduction protein CheV [K03415]
AAQM_1196: ABC transporter, periplasmic substrate-binding protein [K10439]
